Glycogen metabolism in Pan troglodytes

Class: Glycan biosynthesis. Proteins placed by automatic annotation (unreviewed entries).

Other members. Genes: G2HH73, PHKB (H2QB20), PHKA1 (H2QYT2), PHKA2 (K7CG73)
